7,8-dihydroneopterin triphosphate biosynthesis in Solitalea koreensis

Class: Cofactor biosynthesis. Proteins placed by automatic annotation (unreviewed entries).

Sub-pathway: 7,8-dihydroneopterin triphosphate from GTP
Step 1 of 1: GTP cyclohydrolase I (EC 3.5.4.16). Genes: folE (SAMN06265350_101528, A0A521AYU4)
  GTP + H2O = 7,8-dihydroneopterin 3'-triphosphate + formate + H(+) [RHEA:17473]
